L-ascorbate biosynthesis I (L-galactose pathway)

Organism: Zea mays Il14H
Source: MaizeGDB_E2P2_Il14H E2P2 pathway table (computationally predicted pathway/genome database)

Identifier: PWY-882
Synonyms: vitamin C biosynthesis; ascorbic acid biosynthesis; L-ascorbic acid biosynthesis I; Smirnoff-Wheeler pathway
Pathway class: Ascorbate Biosynthesis
Evidence in the reference record: computational

Summary (from the reference record of this pathway):
Ascorbate (vitamin C) is an important antioxidant and an enzyme cofactor. Higher plants and higher animals (but not humans) can synthesize ascorbate. Plants provide the major dietary vitamin C source for humans. The plant ascorbate biosynthesis pathways have only been recently proposed. They differ from what was found in mammals. About the different routes of ascorbate biosynthesis in plants: The existence of alternative routes in plants and the contribution of each route to ascorbate biosynthesis in vivo have been under debate. Wheeler et al originally proposed a so called linear L-galactose pathway (depicted here) that will require PMI (phosphomannose isomerase), PMM (phosphomannomutase) and VTC1 (GDP-D-mannose pyrophosphorylase) among the others [PMID 9620799]. The failure of detecting PMI activity in many plants in the past has prompted the search for alternative routes and the subsequent proposal of the L-gulose pathway (see L-ascorbate biosynthesis II (plants, L-gulose pathway)) [PMID 12954627], VTC2 cycle (see VTC2 cycle) [PMID 17485667], and extended VTC2 cycle (see extended VTC2 cycle) [PMID 17950389]. However, the recent detection of PMI activity in Arabidopsis, the lower ascorbate contents observed in a PMI silencing line of tobacco, and conversely the higher ascorbate contents obtained in a PMI over-expressing line, and the lower ascorbate levels in the Arabidopsis VTC1 mutants all argue in favor of the linear L-galactose pathway (reviewed in [PMID 18824398]). Another controversial is on VTC2/VTC5. Two activities of VTC2 have been reported, GDP-L-galactose phosphorylase and GDP-L-galactose: hexose-1-P guanylyltransferase. One study suggested the major activity of VTC2 being the guanylyltransferase activity [PMID 17485667], whereas another study suggested phosphorylase being the major activity of VTC2 [PMID 17462988]. The guanylyltransferase activity is critical for the VTC2 cycle and the extended VTC2 cycle. Nonetheless, both activities lead to the formation of L-galactose-1-P, an intermediate in the L-galactose pathway. Arabidopsis double mutants of VTC2/VTC5 are seedling lethal, which can be rescued by supplementation with L-galactose [PMID 17877701]. It demonstrates that the L-galactose pathway is a critical source of ascorbate, at least in Arabidopsis. The extended VTC2 cycle, includes an extra yet unidentified enzyme in comparison with the VTC2 cycle. The putative GDP-D-mannose 2"-epimerase catalyzes the reversible conversion of GDP-D-glucose to GDP-D-mannose. GDP-D-glucose, that can be formed by VTC2, strongly inhibits the GDP-D-mannose 3",5"-epimerase, another enzyme in the VTC2 cycle. Thus, the conversion of the "toxic" GDP-D-glucose by the extended VTC2 cycle puts the pathway in favor over the original VTC2 cycle (reviewed in [PMID 17950389]). In addition, the extended VTC2 cycle can make direct use of D-glucose-1-P which is derived from photosynthesis. The intermediate GDP-sugars in ascorbate biosynthesis are also substrates for cell wall polysaccharides and protein glycosylation. Regulation of ascorbate biosynthesis: Ascorabte biosynthesis is regulated at multiple levels (reviewed in [PMID 18824398]). Jasmonates, which have been shown to increase ascorbate levels in Arabidopsis, were found to induce expression of several genes in the ascorbate biosynthesis pathway, including VTC1, GME (GDP-D-mannose 3",5"-epimerase), and VTC2/VTC5. In addition, VTC2/VTC5, VTC4 (L-galactose-1-P phosphatase), and L-galactono-1,4-lactone dehydrogenase which catalyzes the last step of the L-galactose pathway, were shown regulated by light. The enzyme activity of GME was found under feedback inhibition. Feedback inhibition of VTC2, not at the enzyme activity level, were indicated at the transcriptional level. Experiments with Arabidopsis cell suspension culture indicate that the rate limiting step in ascorbate biosynthesis occurs between D-mannose and L-galactose [PMID 10517845, 16413588]. GME possibly catalyzes the rate limiting step in this pathway [PMID 16413588].

Reactions in order:
1. β-D-fructofuranose 6-phosphate <=> D-mannopyranose 6-phosphate (EC 5.3.1.8; MANNPISOM-RXN)
   enzyme: mannose-6-phosphate isomerase, encoded by Zm00028ab128400, Zm00028ab172380, Zm00028ab236510, Zm00028ab273030, Zm00028ab343850
2. D-mannopyranose 6-phosphate => α-D-mannose 1-phosphate (EC 5.4.2.8; PHOSMANMUT-RXN)
   enzyme: phosphomannomutase, encoded by Zm00028ab066650, Zm00028ab314140, Zm00028ab316990
3. H+ + α-D-mannose 1-phosphate + GTP => GDP-α-D-mannose + diphosphate (EC 2.7.7.13; 2.7.7.13-RXN)
   enzyme: mannose-1-phosphate guanylyltransferase, encoded by Zm00028ab007450, Zm00028ab012220, Zm00028ab049920, Zm00028ab151260, Zm00028ab246570, Zm00028ab377380, Zm00028ab410870
4. GDP-α-D-mannose <=> GDP-β-L-galactose (EC 5.1.3.18; RXN-1882)
   enzyme: GDP-mannose 3,5-epimerase, encoded by Zm00028ab048760, Zm00028ab172690
5. GDP-β-L-galactose + phosphate => H+ + GDP + β-L-galactose 1-phosphate (EC 2.7.7.69; RXNQT-4141)
   enzyme: GDP-L-galactose/GDP-D-glucose: hexose 1-phosphate guanylyltransferase, encoded by Zm00028ab147760, Zm00028ab271620
6. β-L-galactose 1-phosphate + H2O => L-galactopyranose + phosphate (EC 3.1.3.93; RXNQT-4142)
   enzyme: L-galactose 1-phosphate phosphatase, encoded by Zm00028ab341920
7. L-galactopyranose + NAD+ => H+ + L-galactono-1,4-lactone + NADH (EC 1.1.1.316; RXN-1884)
   enzyme: L-galactose 1-dehydrogenase, encoded by Zm00028ab419510
8. 2 oxidized c-type cytochrome + L-galactono-1,4-lactone => L-ascorbate + 2 reduced c-type cytochrome + 3 H+ (EC 1.3.2.3; GALACTONOLACTONE-DEHYDROGENASE-RXN)
   enzyme: L-galactonolactone dehydrogenase, encoded by Zm00028ab025040, Zm00028ab094650, Zm00028ab225440, Zm00028ab250890, Zm00028ab285090

Genes (26): Zm00028ab128400, Zm00028ab172380, Zm00028ab236510, Zm00028ab273030, Zm00028ab343850, Zm00028ab066650, Zm00028ab314140, Zm00028ab316990, Zm00028ab007450, Zm00028ab012220, Zm00028ab049920, Zm00028ab151260, Zm00028ab246570, Zm00028ab377380, Zm00028ab410870, Zm00028ab048760, Zm00028ab172690, Zm00028ab147760, Zm00028ab271620, Zm00028ab341920, Zm00028ab419510, Zm00028ab025040, Zm00028ab094650, Zm00028ab225440, Zm00028ab250890, Zm00028ab285090
